Steroid hormone biosynthesis in unclassified Saccharopolyspora (metagenomic species pangenome msp_1818)
Subsystem of Gut microbiome atlas model msp_1818, a genome-scale metabolic model of unclassified Saccharopolyspora (metagenomic species pangenome msp_1818). It holds 31 reactions.
The model file names no subsystems; reactions are grouped by the subsystem or pathway that their identifiers have in BiGG, VMH, KEGG or MetaCyc, so a group may be only a fragment of its pathway.

1. 3beta-Hydroxyandrost-5-en-17-one:NAD+ 3-oxidoreductase, EC 1.1.1.145, 5.3.3.1
   NAD + DHA <=> NADH + H+ + Androstenedione  (cytosol)

2. Aromatase, EC 1.14.14.1
   O2 + Androstenedione + Reduced flavoprotein <=> H2O + 19-Hydroxyandrostenedione + Oxidized flavoprotein  (cytosol)

3. Aromatase, EC 1.14.14.1
   O2 + 19-Hydroxyandrostenedione + Reduced flavoprotein => 2 H2O + 19-Oxoandrostendione + Oxidized flavoprotein  (cytosol)

4. Aromatase, EC 1.14.14.1
   H2O + Formate + Estrone + Oxidized flavoprotein <=> O2 + 19-Oxoandrostendione + Reduced flavoprotein  (cytosol)

5. Aromatase, EC 1.14.14.1
   O2 + Testosterone + Reduced flavoprotein <=> H2O + 19-Hydroxytestosterone + Oxidized flavoprotein  (cytosol)

6. Aromatase, EC 1.14.14.1
   O2 + 19-Hydroxytestosterone + Reduced flavoprotein => 2 H2O + Oxidized flavoprotein + 19-Oxotestosterone  (cytosol)

7. Aromatase, EC 1.14.14.1
   H2O + Formate + Estradiol + Oxidized flavoprotein <=> O2 + Reduced flavoprotein + 19-Oxotestosterone  (cytosol)

8. Pregnenolone:NAD+ 3-oxidoreductase, EC 1.1.1.145, 5.3.3.1
   NAD + Pregnenolone <=> NADH + H+ + Progesterone  (cytosol)

9. UDPglucuronate beta-D-glucuronosyltransferase(acceptor-unspecific), EC 2.4.1.17
   UDPglucuronate + Androsterone <=> UDP + Androsterone glucuronide  (cytosol)

10. Testosterone delta5-delat4-isomerase, EC 1.1.1.145, 5.3.3.1
   NADH + H+ + Testosterone <=> NAD + Androstenediol  (cytosol)

11. UDPglucuronate beta-D-glucuronosyltransferase(acceptor-unspecific), EC 2.4.1.17
   UDPglucuronate + Testosterone <=> UDP + Testosterone glucuronide  (cytosol)

12. Cortisol:NADP+ 11-oxidoreductase, EC 1.1.1.146
   NADPH + H+ + Cortisone => NADP + Cortisol  (cytosol)

13. Cortisol delta5-delat4-isomerase, EC 1.1.1.145, 5.3.3.1
   NADH + H+ + Cortisol <=> NAD + 11beta,17alpha,21-Trihydroxypregnenolone  (cytosol)

14. UDPglucuronate beta-D-glucuronosyltransferase(acceptor-unspecific), EC 2.4.1.17
   UDPglucuronate + Estradiol <=> UDP + Estradiol-17beta 3-glucuronide  (cytosol)

15. 17alpha-Hydroxypregnenolone:NAD+ 3-oxidoreductase, EC 1.1.1.145, 5.3.3.1
   NAD + 17alpha-Hydroxypregnenolone <=> NADH + H+ + 17alpha-Hydroxyprogesterone  (cytosol)

16. Corticosterone:NADP+ 11-oxidoreductase, EC 1.1.1.146
   NADP + Corticosterone <=> NADPH + H+ + 11-Dehydrocorticosterone  (cytosol)

17. Estrone 3-sulfate sulfohydrolase, EC 3.1.6.1
   H2O + Estrone 3-sulfate => Sulfate + H+ + Estrone  (cytosol)

18. UDPglucuronate beta-D-glucuronosyltransferase(acceptor-unspecific), EC 2.4.1.17
   UDPglucuronate + Estrone <=> UDP + Estrone glucuronide  (cytosol)

19. 21-Hydroxypregnenolone:NAD+ 3-oxidoreductase, EC 1.1.1.145, 5.3.3.1
   NAD + 21-Hydroxypregnenolone <=> NADH + H+ + DOC  (cytosol)

20. UDPglucuronate beta-D-glucuronosyltransferase(acceptor-unspecific), EC 2.4.1.17
   UDPglucuronate + Etiocholan-3alpha-ol-17-one <=> UDP + Etiocholan-3alpha-ol-17-one 3-glucuronide  (cytosol)

21. UDPglucuronate beta-D-glucuronosyltransferase(acceptor-unspecific), EC 2.4.1.17
   UDPglucuronate + 2-Methoxyestrone <=> UDP + 2-Methoxyestrone 3-glucuronide  (cytosol)

22. UDPglucuronate beta-D-glucuronosyltransferase(acceptor-unspecific), EC 2.4.1.17
   UDPglucuronate + 2-Methoxyestradiol-17beta <=> UDP + 2-Methoxy-estradiol-17beta 3-glucuronide  (cytosol)

23. 16alpha-Hydroxyandrost-4-ene-3,17-dione delta5-delat4-isomerase, EC 1.1.1.145, 5.3.3.1
   NADH + H+ + 4-Androsten-16alpha-ol-3,17-dione <=> NAD + 16alpha-Hydroxydehydroepiandrosterone  (cytosol)

24. UDPglucuronate beta-D-glucuronosyltransferase(acceptor-unspecific), EC 2.4.1.17
   UDPglucuronate + Estriol <=> UDP + 16-Glucuronide-estriol  (cytosol)

25. 11beta-Hydroxyandrost-4-ene-3,17-dione:NADP+ 11-oxidoreductase, EC 1.1.1.146
   NADP + 4-Androsten-11beta-ol-3,17-dione <=> NADPH + H+ + Adrenosterone  (cytosol)

26. Cortolone:NAD+ oxidoreductase, EC 1.1.1.53
   NADH + H+ + Urocortisone => NAD + Cortolone  (cytosol)

27. Cortol:NAD+ oxidoreductase, EC 1.1.1.53
   NADH + H+ + Urocortisol => NAD + Cortol  (cytosol)

28. Tetrahydrocorticosterone:NADP+ 11-oxidoreductase, EC 1.1.1.146
   NADP + Tetrahydrocorticosterone <=> NADPH + H+ + 5beta-Pregnane-3alpha,21-diol-11,20-dione  (cytosol)

29. 3alpha,20alpha,21-Trihydroxy-5beta-pregnane-11-one:NAD+, EC 1.1.1.53
   NADH + H+ + 5beta-Pregnane-3alpha,21-diol-11,20-dione => NAD + 3alpha,20alpha,21-Trihydroxy-5beta-pregnane-11-one  (cytosol)

30. Pregnanediol:NAD+ oxidoreductase, EC 1.1.1.53
   NADH + H+ + 3alpha-Hydroxy-5beta-pregnane-20-one => NAD + Diol  (cytosol)

31. 11-Deoxycortisol delta5-delat4-isomerase, EC 1.1.1.145, 5.3.3.1
   NADH + H+ + Cortodoxone <=> NAD + 17alpha,21-Dihydroxypregnenolone  (cytosol)